L-valine biosynthesis in Paraburkholderia largidicola

Class: Amino-acid biosynthesis. Proteins placed by automatic annotation (unreviewed entries).

Sub-pathway: L-valine from pyruvate
Step 1 of 4: acetolactate synthase (EC 2.2.1.6). Genes: ilvH (PPGU16_22250, A0A7I8BLB5), ilvI (PPGU16_22260, A0A7I8BLN0), PPGU16_59990 (A0A7I8BWA5)
  2 pyruvate + H(+) = (2S)-2-acetolactate + CO2 [RHEA:25249]
Step 2 of 4: ketol-acid reductoisomerase (NADP(+)) (EC 1.1.1.86); ketol-acid reductoisomerase [NAD(P)(+)] (EC 1.1.1.383). Genes: ilvC (PPGU16_22240, A0A7I8BKA2)
  (2R)-2,3-dihydroxy-3-methylbutanoate + NADP(+) = (2S)-2-acetolactate + NADPH + H(+) [RHEA:22068]
  (2R,3R)-2,3-dihydroxy-3-methylpentanoate + NADP(+) = (S)-2-ethyl-2-hydroxy-3-oxobutanoate + NADPH + H(+) [RHEA:13493]
Step 3 of 4: dihydroxy-acid dehydratase (EC 4.2.1.9). Genes: ilvD_1 (PPGU16_24170, A0A7I8BMK3), ilvD_2 (PPGU16_56700, A0A7I8BVL5)
  (2R,3R)-2,3-dihydroxy-3-methylpentanoate = (S)-3-methyl-2-oxopentanoate + H2O [RHEA:27694]
  (2R)-2,3-dihydroxy-3-methylbutanoate = 3-methyl-2-oxobutanoate + H2O [RHEA:24809]
Step 4 of 4: branched-chain-amino-acid transaminase (EC 2.6.1.42). Genes: ilvE (PPGU16_04910, A0A7I8BFP1)
  L-valine + 2-oxoglutarate = 3-methyl-2-oxobutanoate + L-glutamate [RHEA:24813]
  L-leucine + 2-oxoglutarate = 4-methyl-2-oxopentanoate + L-glutamate [RHEA:18321]
  L-isoleucine + 2-oxoglutarate = (S)-3-methyl-2-oxopentanoate + L-glutamate [RHEA:24801]
